Nitrotoluene degradation - Rivularia sp. PCC 7116
KEGG pathway riv00633
Organism: Rivularia sp. PCC 7116 (Prokaryotes > Bacteria > Cyanobacteriota > Rivularia)
Derived from the reference map by orthology, which does not show that the pathway is active here.
Class: Metabolism > Xenobiotics biodegradation and metabolism

Reactions:
* Trinitrotoluene => 4-Hydroxylamino-2,6-dinitrotoluene. Trinitrotoluene + 2 NADPH + 2 H+ <=> 4-Hydroxylamino-2,6-dinitrotoluene + 2 NADP+ + H2O (R08014, EC 1.-.-.-). Catalysed by N-ethylmaleimide reductase: Riv7116_3359, Riv7116_4175, Riv7116_5983.
* 2,4-Diamino-6-nitrotoluene <=> 2,4-Diamino-6-hydroxylaminotoluene (R08034, EC 1.12.99.6). Catalysed by uptake hydrogenase small subunit: Riv7116_6197; uptake hydrogenase large subunit: Riv7116_6200.
* Trinitrotoluene => 4-Hydroxylamino-2,6-dinitrotoluene. Trinitrotoluene + 2 NADH + 2 H+ <=> 4-Hydroxylamino-2,6-dinitrotoluene + 2 NAD+ + H2O (R08017, EC 1.-.-.-). Catalysed by N-ethylmaleimide reductase: Riv7116_3359, Riv7116_4175, Riv7116_5983.
* Trinitrotoluene => 2-Hydroxylamino-4,6-dinitrotoluene. Trinitrotoluene + 2 NADH + 2 H+ <=> 2-Hydroxylamino-4,6-dinitrotoluene + 2 NAD+ + H2O (R08042, EC 1.-.-.-). Catalysed by N-ethylmaleimide reductase: Riv7116_3359, Riv7116_4175, Riv7116_5983.
